Protein biosynthesis > ribosome biogenesis > large ribosomal subunit (LSU) > LSU proteome > component RPL23a
Brassica napus, MapMan bin assignment (PLAZA 5.0)

Identifier: 17.1.2.1.24
Parent bin: Protein biosynthesis > ribosome biogenesis > large ribosomal subunit (LSU) > LSU proteome

Genes assigned to this bin (11):
- A03p22150
- A04p04640
- A04p04670
- A04p30440
- A05p06920
- A09p48190
- C03p26220
- C04p08190
- C04p37070
- C04p67360
- C08p30470
